Organism: Pseudomonas simiae. Proteins placed by automatic annotation (unreviewed entries).

Member: 3-deoxy-8-phosphooctulonate synthase (EC 2.5.1.55). Genes: kdsA (PS417_06305, A0A1N7U844)
  D-arabinose 5-phosphate + phosphoenolpyruvate + H2O = 3-deoxy-alpha-D-manno-2-octulosonate-8-phosphate + phosphate [RHEA:14053]
Member: UDP-4-amino-4-deoxy-L-arabinose formyltransferase (EC 2.1.2.13); UDP-glucuronic acid oxidase (UDP-4-keto-hexauronic acid decarboxylating) (EC 1.1.1.305). Genes: arnA (PS417_13795, U1S9F1)
  UDP-4-amino-4-deoxy-beta-L-arabinose + (6R)-10-formyltetrahydrofolate = UDP-4-deoxy-4-formamido-beta-L-arabinose + (6S)-5,6,7,8-tetrahydrofolate + H(+) [RHEA:24706]
  UDP-alpha-D-glucuronate + NAD(+) = UDP-beta-L-threo-pentopyranos-4-ulose + CO2 + NADH [RHEA:24702]
Member: undecaprenyl-phosphate 4-deoxy-4-formamido-L-arabinose transferase (EC 2.4.2.53). Genes: arnC (PS417_13790, A0A1N7U1U2)
  UDP-4-deoxy-4-formamido-beta-L-arabinose + di-trans,octa-cis-undecaprenyl phosphate = 4-deoxy-4-formamido-alpha-L-arabinopyranosyl di-trans,octa-cis-undecaprenyl phosphate + UDP [RHEA:27722]
Member: 4-deoxy-4-formamido-L-arabinose-phosphoundecaprenol deformylase (EC 3.5.1.n3). Genes: arnD (PS417_13800, A0A1N7UL75)
  4-deoxy-4-formamido-alpha-L-arabinopyranosyl di-trans,octa-cis-undecaprenyl phosphate + H2O = 4-amino-4-deoxy-alpha-L-arabinopyranosyl di-trans,octa-cis-undecaprenyl phosphate + formate [RHEA:27734]
Member: Kdo2-lipid IVA acyltransferase (EC 2.3.1.241). Genes: lpxL (PS417_19455, A0A1N7UCR6)
  an alpha-Kdo-(2->4)-alpha-Kdo-(2->6)-lipid IVA + a fatty acyl-[ACP] = an alpha-Kdo-(2->4)-alpha-Kdo-(2->6)-(acyl)-lipid IVA + holo-[ACP] [RHEA:69396]
Other members. Genes: arnF (PS417_13815, A0A1N7U3U5), arnE (PS417_13810, A0A1N7UC38)

Pathway: lipopolysaccharide biosynthesis (bacterial outer membrane biogenesis) in Pseudomonas simiae.
